Receptor: SLITRK2
Organism: Canis lupus familiaris

Ligands in cell-cell communication lists:
1. PTPRD: listed by ConnectomeDB2025; inferred from the human pair; PMID 23345436, 25989451
2. PTPRS: listed by ConnectomeDB2025; inferred from the human pair; PMID 23345436